Nucleotide salvage pathway in Streptococcus bovis ATCC 700338
Subsystem of AGORA2 Streptococcus bovis ATCC 700338, a genome-scale metabolic model of Streptococcus bovis ATCC 700338, version 2.01. It holds 4 reactions and 4 genes.

- Adenine + 5-Phospho-alpha-D-ribose 1-diphosphate => AMP + Diphosphate in the cytosol. Adenine Phosphoribosyltransferase (EC 2.4.2.7, 2.4.2.8), encoded by HMPREF9319_RS03305. Rhea 16612; KEGG R00190; MetaNetX MNXR95482.
- Guanine + 5-Phospho-alpha-D-ribose 1-diphosphate => GMP + Diphosphate in the cytosol. Guanine Phosphoribosyltransferase (EC 2.4.2.22, 2.4.2.7, 2.4.2.8), encoded by HMPREF9319_RS09910. Rhea 25427; KEGG R01229; MetaNetX MNXR100409.
- Hypoxanthine + 5-Phospho-alpha-D-ribose 1-diphosphate => IMP + Diphosphate in the cytosol. Hypoxanthine Phosphoribosyltransferase (Hypoxanthine) (EC 2.4.2.8), encoded by HMPREF9319_RS09910. Rhea 17976; KEGG R01132; MetaNetX MNXR100752.
- 5-Phospho-alpha-D-ribose 1-diphosphate + uracil => Diphosphate + UMP in the cytosol. uracil phosphoribosyltransferase (EC 2.4.2.9), encoded by (HMPREF9319_RS05960 or HMPREF9319_RS07490) and HMPREF9319_RS05960. KEGG R00966; MetaNetX MNXR105142.